A KEGG organism pathway
Organism: Methylophaga nitratireducenticrescens (Prokaryotes > Bacteria > other Gammaproteobacteria > Methylophaga)
The steps and any description are KEGG's general ones. This genome's genes are matched to them by orthology.

[Reaction sequence 1 (genes listed for only part of it)]
1) 5-Phospho-alpha-D-ribose 1-diphosphate <=> 1-(5-Phospho-D-ribosyl)-ATP. 1-(5-Phospho-D-ribosyl)-ATP + Diphosphate <=> ATP + 5-Phospho-alpha-D-ribose 1-diphosphate (R01071, EC 2.4.2.17). Catalysed by ATP phosphoribosyltransferase: Q7A_679; ATP phosphoribosyltransferase regulatory subunit: Q7A_2281.
2) 1-(5-Phospho-D-ribosyl)-ATP => Phosphoribosyl-AMP. 1-(5-Phospho-D-ribosyl)-ATP + H2O <=> Phosphoribosyl-AMP + Diphosphate (R04035, EC 3.6.1.31). Catalysed by phosphoribosyl-ATP pyrophosphohydrolase: Q7A_301.
3) Phosphoribosyl-AMP => 5-(5-Phospho-D-ribosylaminoformimino)-1-(5-phosphoribosyl)-imidazole-4-carboxamide. Phosphoribosyl-AMP + H2O <=> 5-(5-Phospho-D-ribosylaminoformimino)-1-(5-phosphoribosyl)-imidazole-4-carboxamide (R04037, EC 3.5.4.19). Catalysed by phosphoribosyl-AMP cyclohydrolase: Q7A_302.
4) 5-(5-Phospho-D-ribosylaminoformimino)-1-(5-phosphoribosyl)-imidazole-4-carboxamide <=> N-(5'-Phospho-D-1'-ribulosylformimino)-5-amino-1-(5''-phospho-D-ribosyl)-4-imidazolecarboxamide (R04640, EC 5.3.1.16). Catalysed by phosphoribosylformimino-5-aminoimidazole carboxamide ribotide isomerase: Q7A_48, hisA (Q7A_304).
5) N-(5'-Phospho-D-1'-ribulosylformimino)-5-amino-1-(5''-phospho-D-ribosyl)-4-imidazolecarboxamide => D-erythro-1-(Imidazol-4-yl)glycerol 3-phosphate. N-(5'-Phospho-D-1'-ribulosylformimino)-5-amino-1-(5''-phospho-D-ribosyl)-4-imidazolecarboxamide + L-Glutamine <=> D-erythro-1-(Imidazol-4-yl)glycerol 3-phosphate + 1-(5'-Phosphoribosyl)-5-amino-4-imidazolecarboxamide + L-Glutamate (R04558, EC 4.3.2.10). Catalysed by imidazole glycerol-phosphate synthase subunit HisF: Q7A_303; imidazole glycerol-phosphate synthase subunit HisH: hisH (Q7A_305).
6) D-erythro-1-(Imidazol-4-yl)glycerol 3-phosphate => 3-(Imidazol-4-yl)-2-oxopropyl phosphate. D-erythro-1-(Imidazol-4-yl)glycerol 3-phosphate <=> 3-(Imidazol-4-yl)-2-oxopropyl phosphate + H2O (R03457, EC 4.2.1.19). Catalysed by imidazoleglycerol-phosphate dehydratase: Q7A_306.
7) 3-(Imidazol-4-yl)-2-oxopropyl phosphate <=> L-Histidinol phosphate. L-Histidinol phosphate + 2-Oxoglutarate <=> 3-(Imidazol-4-yl)-2-oxopropyl phosphate + L-Glutamate (R03243, EC 2.6.1.9). Catalysed by histidinol-phosphate aminotransferase: Q7A_681, Q7A_1330.
8) L-Histidinol phosphate => L-Histidinol. Reaction R03013. No gene is listed for this step.
9) L-Histidinol => L-Histidinal. L-Histidinol + NAD+ <=> L-Histidinal + NADH + H+ (R03012, EC 1.1.1.23). Catalysed by histidinol dehydrogenase: hisD (Q7A_680).
10) L-Histidinal => L-Histidine. L-Histidinal + H2O + NAD+ <=> L-Histidine + NADH + H+ (R01163, EC 1.1.1.23). Catalysed by histidinol dehydrogenase: hisD.

[Further reactions]
L-Histidine => Hercynine. L-Histidine + 3 S-Adenosyl-L-methionine + H+ <=> Hercynine + 3 S-Adenosyl-L-homocysteine (R01169, EC 2.1.1.44). Catalysed by L-histidine Nalpha-methyltransferase: egtD (Q7A_3010).

The pathway described above: Histidine metabolism - Methylophaga nitratireducenticrescens
KEGG pathway mej00340
Class: Metabolism > Amino acid metabolism

[Modules complete in this genome]
Histidine biosynthesis, PRPP => histidine (M00026)
